A KEGG organism pathway
Organism: Xanthobacter dioxanivorans (Prokaryotes > Bacteria > Alphaproteobacteria > Xanthobacter)
Derived from the reference map by orthology, which does not show that the pathway is active here.

## Reaction sequence 1
(1) L-Aspartate => 4-Phospho-L-aspartate. ATP + L-Aspartate <=> ADP + 4-Phospho-L-aspartate (R00480, EC 2.7.2.4). Catalysed by aspartate kinase: EZH22_11165.
(2) 4-Phospho-L-aspartate => L-Aspartate 4-semialdehyde. L-Aspartate 4-semialdehyde + Orthophosphate + NADP+ <=> 4-Phospho-L-aspartate + NADPH + H+ (R02291, EC 1.2.1.11). Catalysed by aspartate-semialdehyde dehydrogenase: EZH22_08725.
(3) L-Aspartate 4-semialdehyde => (2S,4S)-4-Hydroxy-2,3,4,5-tetrahydrodipicolinate. L-Aspartate 4-semialdehyde + Pyruvate <=> (2S,4S)-4-Hydroxy-2,3,4,5-tetrahydrodipicolinate + H2O (R10147, EC 4.3.3.7). Catalysed by 4-hydroxy-tetrahydrodipicolinate synthase: EZH22_00875, EZH22_13920, EZH22_15205, EZH22_21715, dapA (EZH22_21755), EZH22_21770, EZH22_22285, EZH22_22840.
(4) (2S,4S)-4-Hydroxy-2,3,4,5-tetrahydrodipicolinate => 2,3,4,5-Tetrahydrodipicolinate. 2,3,4,5-Tetrahydrodipicolinate + NAD+ + H2O <=> (2S,4S)-4-Hydroxy-2,3,4,5-tetrahydrodipicolinate + NADH + H+ (R04198, EC 1.17.1.8). Catalysed by 4-hydroxy-tetrahydrodipicolinate reductase: EZH22_06425. Alternatively: 2,3,4,5-Tetrahydrodipicolinate + NADP+ + H2O <=> (2S,4S)-4-Hydroxy-2,3,4,5-tetrahydrodipicolinate + NADPH + H+ (R04199, EC 1.17.1.8). Catalysed by 4-hydroxy-tetrahydrodipicolinate reductase: EZH22_06425.
(5) 2,3,4,5-Tetrahydrodipicolinate => N-Succinyl-2-L-amino-6-oxoheptanedioate. Succinyl-CoA + 2,3,4,5-Tetrahydrodipicolinate + H2O <=> CoA + N-Succinyl-2-L-amino-6-oxoheptanedioate (R04365, EC 2.3.1.117). Catalysed by 2,3,4,5-tetrahydropyridine-2,6-dicarboxylate N-succinyltransferase: dapD (EZH22_02825).
(6) N-Succinyl-2-L-amino-6-oxoheptanedioate <=> N-Succinyl-LL-2,6-diaminoheptanedioate. N-Succinyl-LL-2,6-diaminoheptanedioate + 2-Oxoglutarate <=> N-Succinyl-2-L-amino-6-oxoheptanedioate + L-Glutamate (R04475, EC 2.6.1.17). Catalysed by acetylornithine/N-succinyldiaminopimelate aminotransferase: EZH22_13055, EZH22_18890; N-succinyldiaminopimelate aminotransferase: EZH22_21340.
(7) N-Succinyl-LL-2,6-diaminoheptanedioate => LL-2,6-Diaminoheptanedioate. N-Succinyl-LL-2,6-diaminoheptanedioate + H2O <=> Succinate + LL-2,6-Diaminoheptanedioate (R02734, EC 3.5.1.18). Catalysed by succinyl-diaminopimelate desuccinylase: dapE (EZH22_06365), EZH22_09400.
(8) LL-2,6-Diaminoheptanedioate <=> meso-2,6-Diaminoheptanedioate (R02735, EC 5.1.1.7). Catalysed by diaminopimelate epimerase: EZH22_13510.
(9) meso-2,6-Diaminoheptanedioate => L-Lysine. meso-2,6-Diaminoheptanedioate <=> L-Lysine + CO2 (R00451, EC 4.1.1.20). Catalysed by diaminopimelate decarboxylase: lysA (EZH22_07380).

## Further reactions
meso-2,6-Diaminoheptanedioate => UDP-N-acetylmuramoyl-L-alanyl-gamma-D-glutamyl-meso-2,6-diaminopimelate. ATP + UDP-N-acetylmuramoyl-L-alanyl-D-glutamate + meso-2,6-Diaminoheptanedioate <=> ADP + Orthophosphate + UDP-N-acetylmuramoyl-L-alanyl-gamma-D-glutamyl-meso-2,6-diaminopimelate (R02788, EC 6.3.2.13). Catalysed by UDP-N-acetylmuramoyl-L-alanyl-D-glutamate--2,6-diaminopimelate ligase: EZH22_07805.
UDP-N-acetylmuramoyl-L-alanyl-gamma-D-glutamyl-meso-2,6-diaminopimelate => UDP-N-acetylmuramoyl-L-alanyl-D-glutamyl-6-carboxy-L-lysyl-D-alanyl-D-alanine. ATP + UDP-N-acetylmuramoyl-L-alanyl-gamma-D-glutamyl-meso-2,6-diaminopimelate + D-Alanyl-D-alanine <=> ADP + Orthophosphate + UDP-N-acetylmuramoyl-L-alanyl-D-glutamyl-6-carboxy-L-lysyl-D-alanyl-D-alanine (R04617, EC 6.3.2.10). Catalysed by UDP-N-acetylmuramoyl-tripeptide--D-alanyl-D-alanine ligase: EZH22_07800.
L-Homoserine <=> L-Aspartate 4-semialdehyde. L-Homoserine + NAD+ <=> L-Aspartate 4-semialdehyde + NADH + H+ (R01773, EC 1.1.1.3). Catalysed by homoserine dehydrogenase: EZH22_18090.
L-Homoserine <=> L-Aspartate 4-semialdehyde. L-Homoserine + NADP+ <=> L-Aspartate 4-semialdehyde + NADPH + H+ (R01775, EC 1.1.1.3). Catalysed by homoserine dehydrogenase: EZH22_18090.

This pathway is Lysine biosynthesis - Xanthobacter dioxanivorans.
KEGG pathway xdi00300
Class: Metabolism > Amino acid metabolism

## Modules complete in this genome
Lysine biosynthesis, succinyl-DAP pathway, aspartate => lysine (M00016)
